AGORA2 uncultured Anaerotruncus sp ERR1022410: Propanoate metabolism
Organism: uncultured Anaerotruncus sp ERR1022410
5 reactions and 14 genes.

reaction | equation | compartment | EC | gene rule | PMID
Acetoacetyl Coenzyme A:Acetate Coa-Transferase | Acetoacetate + ATP + CoA -> Acetoacetyl-CoA + AMP + Diphosphate | cytosol | 6.2.1.16 | uncultured_Anaerotruncus_sp_ERR1022410.RAST.CDS.409 or uncultured_Anaerotruncus_sp_ERR1022410.RAST.CDS.2867 or uncultured_Anaerotruncus_sp_ERR1022410.RAST.CDS.5490 or uncultured_Anaerotruncus_sp_ERR1022410.RAST.CDS.5680 or uncultured_Anaerotruncus_sp_ERR1022410.RAST.CDS.5841 or uncultured_Anaerotruncus_sp_ERR1022410.RAST.CDS.6266 | -
Methylmalonyl-CoA mutase | Succinyl-CoA <-> (R)-methylmalonyl-CoA(5-) | cytosol | 5.4.99.2 | uncultured_Anaerotruncus_sp_ERR1022410.RAST.CDS.1392 or uncultured_Anaerotruncus_sp_ERR1022410.RAST.CDS.1393 | -
2-Oxobutanoate formate lyase | 2-Oxobutanoate + CoA -> Formate + Propanoyl-CoA | cytosol | 2.3.1.54 | uncultured_Anaerotruncus_sp_ERR1022410.RAST.CDS.3686 or uncultured_Anaerotruncus_sp_ERR1022410.RAST.CDS.931 | -
Propionyl-CoA carboxylase | ATP + Bicarbonate + Propanoyl-CoA -> ADP + H+ + (S)-methylmalonyl-CoA(5-) + phosphate | cytosol | 6.4.1.3 | uncultured_Anaerotruncus_sp_ERR1022410.RAST.CDS.4023 or uncultured_Anaerotruncus_sp_ERR1022410.RAST.CDS.1842 or uncultured_Anaerotruncus_sp_ERR1022410.RAST.CDS.4425 | -
Phosphate acetyltransferase | phosphate + Propanoyl-CoA -> CoA + Propanoyl phosphate | cytosol | 2.3.1.8 | uncultured_Anaerotruncus_sp_ERR1022410.RAST.CDS.4445 | -